Organism: Sulfurivermis fontis JG42, genome GCF_004001245.1 (Gammaproteobacteria); 12 of 14 orthologous groups of one pathway present.

- GlnS, Glutamyl-tRNA synthetase (COG0008; EC 6.1.1.17): EP379_RS06150 (WP_127476899.1, 295 aa), EP379_RS08550 (WP_127477406.1, 566 aa), EP379_RS08555 (WP_127477407.1, 469 aa)
  tRNA(Glu) + L-glutamate + ATP = L-glutamyl-tRNA(Glu) + AMP + diphosphate
- HemA, Glutamyl-tRNA reductase (COG0373; EC 1.2.1.70): EP379_RS12870 (WP_127478188.1, 418 aa)
  (S)-4-amino-5-oxopentanoate + tRNA(Glu) + NADP(+) = L-glutamyl-tRNA(Glu) + NADPH + H(+)
- HemL, Glutamate-1-semialdehyde aminotransferase (COG0001; EC 5.4.3.8): EP379_RS03010 (WP_197722892.1, 429 aa)
  (S)-4-amino-5-oxopentanoate = 5-aminolevulinate
- HemB, Delta-aminolevulinic acid dehydratase (porphobilinogen synthase) (COG0113; EC 4.2.1.24): EP379_RS01995 (WP_269471030.1, 337 aa)
  2 5-aminolevulinate = porphobilinogen + 2 H2O + H(+)
- HemC, Porphobilinogen deaminase (COG0181; EC 2.5.1.61): EP379_RS01810 (WP_127475186.1, 310 aa)
  4 porphobilinogen + H2O = hydroxymethylbilane + 4 NH4(+)
- HemD, Uroporphyrinogen-III synthase (COG1587; EC 4.2.1.75): EP379_RS01815 (WP_127475188.1, 264 aa)
  hydroxymethylbilane = uroporphyrinogen III + H2O
- HemE, Uroporphyrinogen-III decarboxylase (COG0407; EC 4.1.1.37): EP379_RS01515 (WP_127475064.1, 354 aa)
  uroporphyrinogen III + 4 H(+) = coproporphyrinogen III + 4 CO2
- HemF, Coproporphyrinogen III oxidase, oxygen-dependent (COG0408; EC 1.3.3.3): EP379_RS15930 (WP_127478710.1, 306 aa)
  coproporphyrinogen III + O2 + 2 H(+) = protoporphyrinogen IX + 2 CO2 + 2 H2O
- HemN, Coproporphyrinogen III oxidase, SAM-dependent (COG0635; EC 1.3.98.3): EP379_RS08975 (WP_127477479.1, 467 aa), EP379_RS15110 (WP_127478563.1, 385 aa)
  coproporphyrinogen III + 2 S-adenosyl-L-methionine = protoporphyrinogen IX + 2 5'-deoxyadenosine + 2 L-methionine + 2 CO2
- HemY, Protoporphyrinogen IX oxidase (COG1232; EC 1.3.3.4): EP379_RS10355 (WP_172600443.1, 477 aa)
  protoporphyrinogen IX + 3 O2 = protoporphyrin IX + 3 H2O2
- HemJ, Protoporphyrinogen oxidase HemJ (COG1981; EC 1.3.99.-): EP379_RS03150 (WP_127475782.1, 141 aa)
- CysG2, Siroheme synthase (precorrin-2 oxidase/ferrochelatase domain) (COG1648; EC 1.3.1.76): EP379_RS08265 (WP_127477353.1, 466 aa)
  precorrin-2 + NAD(+) = sirohydrochlorin + NADH + 2 H(+)
Not found in this genome: FldA (COG0716), HemH (COG0276)

Pathway or system: Heme biosynthesis.
